# Solute transport > channels > VIC superfamily > voltage-gated calcium cation channel (TPC)

Organism: Sorghum bicolor
Source: MapMan bin assignment (PLAZA 5.0)

Genes assigned to this bin (1):
- LOC8061863 (two pore calcium channel protein 1)

Identifier: 24.3.2.1
Parent bin: Solute transport > channels > VIC superfamily
